A KEGG organism pathway
Organism: Neisseria animalis (Prokaryotes > Bacteria > Betaproteobacteria > Neisseria)
Genes are placed on KEGG's reference pathway by orthology. The organism may not use every step.

Reactions
Nicotinate D-ribonucleotide <=> Deamino-NAD+. ATP + Nicotinate D-ribonucleotide <=> Diphosphate + Deamino-NAD+ (R03005, EC 2.7.7.18). Catalysed by nicotinate-nucleotide adenylyltransferase: nadD (D0T90_05385).
Deamino-NAD+ => NAD+. ATP + Deamino-NAD+ + Ammonia <=> AMP + Diphosphate + NAD+ (R00189, EC 6.3.1.5). Catalysed by NAD+ synthase: nadE (D0T90_01560).
Succinate semialdehyde => Succinate. Succinate semialdehyde + NAD+ + H2O <=> Succinate + NADH + H+ (R00713, EC 1.2.1.16, 1.2.1.24). Catalysed by succinate-semialdehyde dehydrogenase / glutarate-semialdehyde dehydrogenase: D0T90_04825; succinate-semialdehyde dehydrogenase: D0T90_07525.
Succinate semialdehyde => Succinate. Succinate semialdehyde + NADP+ + H2O <=> Succinate + NADPH + H+ (R00714, EC 1.2.1.16, 1.2.1.79). Catalysed by succinate-semialdehyde dehydrogenase / glutarate-semialdehyde dehydrogenase: D0T90_04825; succinate-semialdehyde dehydrogenase: D0T90_07525.
Nicotinate D-ribonucleotide <=> Nicotinate. Nicotinate D-ribonucleotide + Diphosphate + ADP + Orthophosphate <=> Nicotinate + 5-Phospho-alpha-D-ribose 1-diphosphate + ATP + H2O + H+ (R01724, EC 6.3.4.21). Catalysed by nicotinate phosphoribosyltransferase: pncB (D0T90_09365).
Nicotinate D-ribonucleotide => Nicotinate D-ribonucleoside. Nicotinate D-ribonucleotide + H2O <=> Nicotinate D-ribonucleoside + Orthophosphate (R03346, EC 3.1.3.5). Catalysed by 5'/3'-nucleotidase: surE (D0T90_10385).
Nicotinamide => Nicotinate. Nicotinamide + H2O <=> Nicotinate + Ammonia (R01268, EC 3.5.1.19). Catalysed by nicotinamidase/pyrazinamidase: D0T90_04760.
Nicotinamide D-ribonucleotide <=> NAD+. ATP + Nicotinamide D-ribonucleotide <=> Diphosphate + NAD+ (R00137, EC 2.7.7.18). Catalysed by nicotinate-nucleotide adenylyltransferase: nadD.
NAD+ => NADP+. ATP + NAD+ <=> ADP + NADP+ (R00104, EC 2.7.1.23). Catalysed by NAD+ kinase: D0T90_07675.
Nicotinamide D-ribonucleotide => Nicotinate D-ribonucleotide. Nicotinamide D-ribonucleotide + H2O <=> Nicotinate D-ribonucleotide + Ammonia (R02322, EC 3.5.1.42). Catalysed by nicotinamide-nucleotide amidase: D0T90_05370.
Nicotinamide D-ribonucleotide => Nicotinamide-beta-riboside. Nicotinamide D-ribonucleotide + H2O <=> Nicotinamide-beta-riboside + Orthophosphate (R02323, EC 3.1.3.5). Catalysed by 5'/3'-nucleotidase: surE.

The pathway described above: Nicotinate and nicotinamide metabolism - Neisseria animalis
KEGG pathway naq00760
Class: Metabolism > Metabolism of cofactors and vitamins
